# Chlorocyclohexane and chlorobenzene degradation - Pollutimonas thiosulfatoxidans
KEGG pathway pus00361
Organism: Pollutimonas thiosulfatoxidans (Prokaryotes > Bacteria > Betaproteobacteria > Pollutimonas)
Projected from a reference pathway through KEGG orthologs, so not all of it need apply to this organism.
Only part of this genome's gene assignments is listed here.
Class: Metabolism > Xenobiotics biodegradation and metabolism

## Reactions
- 2,5-Dichloro-carboxymethylenebut-2-en-4-olide => 2,5-Dichloro-4-oxohex-2-enedioate. 2,5-Dichloro-carboxymethylenebut-2-en-4-olide + H2O <=> 2,5-Dichloro-4-oxohex-2-enedioate (R06835, EC 3.1.1.45). Catalysed by carboxymethylenebutenolidase: CKA81_07960, CKA81_15305.
- Chloroacetic acid => Glycolate. Chloroacetic acid + H2O <=> Glycolate + Hydrochloric acid (R05287, EC 3.8.1.2). Catalysed by 2-haloacid dehalogenase: CKA81_06020, CKA81_15145.
- cis-2-Chloro-4-carboxymethylenebut-2-en-1,4-olide => 2-Chloromaleylacetate. cis-2-Chloro-4-carboxymethylenebut-2-en-1,4-olide + H2O <=> 2-Chloromaleylacetate (R05511, EC 3.1.1.45). Catalysed by carboxymethylenebutenolidase: CKA81_07960, CKA81_15305.
- trans-4-Carboxymethylenebut-2-en-4-olide => 2-Maleylacetate. trans-4-Carboxymethylenebut-2-en-4-olide + H2O <=> 2-Maleylacetate (R06838, EC 3.1.1.45). Catalysed by carboxymethylenebutenolidase: CKA81_07960, CKA81_15305.
- cis-4-Carboxymethylenebut-2-en-4-olide => 2-Maleylacetate. cis-4-Carboxymethylenebut-2-en-4-olide + H2O <=> 2-Maleylacetate (R03893, EC 3.1.1.45). Catalysed by carboxymethylenebutenolidase: CKA81_07960, CKA81_15305.
- Protoanemonin => cis-Acetylacrylate. Protoanemonin + H2O <=> cis-Acetylacrylate (R05510, EC 3.1.1.45). Catalysed by carboxymethylenebutenolidase: CKA81_07960, CKA81_15305.
- 2,3,5-Trichlorodienelactone => 2,3,5-Trichloromaleylacetate. 2,3,5-Trichlorodienelactone + H2O <=> 2,3,5-Trichloromaleylacetate (R09136, EC 3.1.1.45). Catalysed by carboxymethylenebutenolidase: CKA81_07960, CKA81_15305.
